Membrane Metabolism in Streptomyces sparsogenes ATCC 25498
Subsystem of EMBL GEMs Streptomyces sparsogenes ATCC 25498, a genome-scale metabolic model of Streptomyces sparsogenes ATCC 25498. It holds 13 reactions and 5 genes.
The model file names no subsystems; reactions are grouped by the subsystem or pathway that their identifiers have in BiGG, VMH, KEGG or MetaCyc, so a group may be only a fragment of its pathway.

1. FASm220
   3 H+ + (S)-Methylmalonyl-CoA + 2 Nicotinamide adenine dinucleotide phosphate - reduced + Arachidic acid -> CO2 + Coenzyme A + H2O + 2 Nicotinamide adenine dinucleotide phosphate + Methyl behenic acid  (cytosol)
   Genes: WP_079151365.1

2. FASm240
   3 H+ + (S)-Methylmalonyl-CoA + 2 Nicotinamide adenine dinucleotide phosphate - reduced + Methyl behenic acid -> CO2 + Coenzyme A + H2O + 2 Nicotinamide adenine dinucleotide phosphate + Dimethyl lignoceric acid  (cytosol)
   Genes: WP_079151365.1

3. FASm260
   3 H+ + (S)-Methylmalonyl-CoA + 2 Nicotinamide adenine dinucleotide phosphate - reduced + Dimethyl lignoceric acid -> CO2 + Coenzyme A + H2O + 2 Nicotinamide adenine dinucleotide phosphate + Tri-methyl hexacosanoate  (cytosol)
   Genes: WP_079151365.1

4. FASm280
   3 H+ + (S)-Methylmalonyl-CoA + 2 Nicotinamide adenine dinucleotide phosphate - reduced + Tri-methyl hexacosanoate -> CO2 + Coenzyme A + H2O + 2 Nicotinamide adenine dinucleotide phosphate + Tetra-methyl octacosanoate  (cytosol)
   Genes: WP_079151365.1

5. PDIMAS
   2 H+ + 2 Tetra-methyl octacosanoate + Phthiocerol A -> 2 H2O + Phthiocerol dimycocerosate A (Mtb)  (cytosol)
   Genes: WP_065959210.1

6. GGLUCT2
   5 L Glutamyl L alanine -> L-Alanine + 5-Oxoproline  (cytosol)

7. ARACHTA
   Acyl carrier protein + Arachidyl coenzyme A <-> Coenzyme A + Eicosanoyl-ACP (n-C20:0)  (cytosol)

8. PREPTHS
   14 H+ + 2 Malonyl-CoA + 2 (S)-Methylmalonyl-CoA + 10 Nicotinamide adenine dinucleotide phosphate - reduced + Eicosanoyl-ACP (n-C20:0) -> 2 CO2 + 4 Coenzyme A + 5 H2O + 10 Nicotinamide adenine dinucleotide phosphate + Phthiocerol precursor bound ACP  (cytosol)
   Genes: WP_065966398.1 and WP_065968190.1 and WP_079151365.1

9. PREPHACPH
   H2O + Phthiocerol precursor bound ACP -> Acyl carrier protein + H+ + Phthiocerol precursor  (cytosol)
   Genes: WP_065964525.1

10. PREPTTA
   Acyl carrier protein + Phthiocerol precursor bound coenzyme A <-> Coenzyme A + Phthiocerol precursor bound ACP  (cytosol)

11. FACOALPREPH
   ATP + Coenzyme A + Phthiocerol precursor -> AMP + Diphosphate + Phthiocerol precursor bound coenzyme A  (cytosol)
   Genes: WP_065959210.1

12. PHTHDLS
   H+ + Phthiocerol precursor -> CO2 + Phthiodolone  (cytosol)

13. PHTHS
   S-Adenosyl-L-methionine + Nicotinamide adenine dinucleotide phosphate - reduced + Phthiodolone -> S-Adenosyl-L-homocysteine + Nicotinamide adenine dinucleotide phosphate + Phthiocerol A  (cytosol)

Genes: WP_065959210.1, WP_079151365.1, WP_065964525.1, WP_065966398.1, WP_065968190.1